2-deoxy-D-ribose 1-phosphate degradation in Panurus biarmicus

Class: Carbohydrate degradation. Proteins placed by automatic annotation (unreviewed entries).

Sub-pathway: D-glyceraldehyde 3-phosphate and acetaldehyde from 2-deoxy-alpha-D-ribose 1-phosphate
Step 2 of 2: deoxyribose-phosphate aldolase (EC 4.1.2.4). Genes: Dera (PANBIA_R13143, A0A7K6M566)
  2-deoxy-D-ribose 5-phosphate = D-glyceraldehyde 3-phosphate + acetaldehyde [RHEA:12821]
